Tyrosine metabolism in unclassified Alistipes (metagenomic species pangenome msp_0326)
Subsystem of Gut microbiome atlas model msp_0326, a genome-scale metabolic model of unclassified Alistipes (metagenomic species pangenome msp_0326). It holds 7 reactions.
The model file names no subsystems; reactions are grouped by the subsystem or pathway that their identifiers have in BiGG, VMH, KEGG or MetaCyc, so a group may be only a fragment of its pathway.

- H2O + 3-Fumarylpyruvate => Pyruvate + H+ + Fumarate in the cytosol. 3-Fumarylpyruvate acylhydrolase (EC 3.7.1.5), no gene assigned.
- O2 + Homogentisate => H+ + 4-Maleylacetoacetate in the cytosol. Homogentisate:oxygen 1,2-oxidoreductase (decyclizing) (EC 1.13.11.5), no gene assigned.
- 4-Maleylacetoacetate <=> Fumarylacetoacetate in the cytosol. 4-Maleylacetoacetate cis-trans-isomerase (EC 5.2.1.2), no gene assigned.
- H2O + Fumarylacetoacetate => H+ + Fumarate + Acetoacetate in the cytosol. 4-Fumarylacetoacetate fumarylhydrola (EC 3.7.1.2), no gene assigned.
- H2O + NAD + 5-Carboxymethyl-2-hydroxymuconic semialdehyde => NADH + 2 H+ + 5-Carboxymethyl-2-hydroxymuconate in the cytosol. 5-carboxymethyl-2-hydroxymuconic-semialdehyde:NAD+ oxidoreductase (EC 1.2.1.45, 1.2.1.60), no gene assigned.
- H2O + NADP + 5-Carboxymethyl-2-hydroxymuconic semialdehyde => NADPH + 2 H+ + 5-Carboxymethyl-2-hydroxymuconate in the cytosol. 5-Carboxymethyl-2-hydroxymuconic-semialdehyde:NADP+ oxidoreductase (EC 1.2.1.45), no gene assigned.
- NADH + H+ + 3,4-Dihydroxymandelaldehyde => NAD + 3,4-Dihydroxyphenylethyleneglycol in the cytosol. 3,4-Dihydroxyphenylethyleneglycol:NAD+ oxidoreductase (EC 1.1.1.1), no gene assigned.